Isopentenyl diphosphate biosynthesis via DXP pathway in Nocardioides perillae

Class: Isoprenoid biosynthesis. Proteins placed by automatic annotation (unreviewed entries).

Sub-pathway: isopentenyl diphosphate from 1-deoxy-D-xylulose 5-phosphate
Step 1 of 6: 1-deoxy-D-xylulose-5-phosphate reductoisomerase (EC 1.1.1.267). Genes: dxr (BJ989_002663, A0A7Y9RVY2)
  2-C-methyl-D-erythritol 4-phosphate + NADP(+) = 1-deoxy-D-xylulose 5-phosphate + NADPH + H(+) [RHEA:13717]
Step 3 of 6: 4-(cytidine 5'-diphospho)-2-C-methyl-D-erythritol kinase (EC 2.7.1.148). Genes: ispE (BJ989_003278, A0A7Y9RX91)
  4-CDP-2-C-methyl-D-erythritol + ATP = 4-CDP-2-C-methyl-D-erythritol 2-phosphate + ADP + H(+) [RHEA:18437]
Step 4 of 6: 2-C-methyl-D-erythritol 2,4-cyclodiphosphate synthase (EC 4.6.1.12). Genes: ispF (BJ989_001115, A0A7Y9RT74)
  4-CDP-2-C-methyl-D-erythritol 2-phosphate = 2-C-methyl-D-erythritol 2,4-cyclic diphosphate + CMP [RHEA:23864]
Step 5 of 6: (E)-4-hydroxy-3-methylbut-2-enyl-diphosphate synthase (flavodoxin) (EC 1.17.7.3). Genes: ispG (BJ989_002661, A0A7Y9RX87)
  (2E)-4-hydroxy-3-methylbut-2-enyl diphosphate + oxidized [flavodoxin] + H2O + 2 H(+) = 2-C-methyl-D-erythritol 2,4-cyclic diphosphate + reduced [flavodoxin] [RHEA:43604]
Step 6 of 6: 4-hydroxy-3-methylbut-2-enyl diphosphate reductase (EC 1.17.7.4). Genes: ispH (BJ989_003033, A0A7Y9USX3)
  dimethylallyl diphosphate + 2 oxidized [2Fe-2S]-[ferredoxin] + H2O = (2E)-4-hydroxy-3-methylbut-2-enyl diphosphate + 2 reduced [2Fe-2S]-[ferredoxin] + 2 H(+) [RHEA:24825]
  isopentenyl diphosphate + 2 oxidized [2Fe-2S]-[ferredoxin] + H2O = (2E)-4-hydroxy-3-methylbut-2-enyl diphosphate + 2 reduced [2Fe-2S]-[ferredoxin] + 2 H(+) [RHEA:24488]
